A KEGG organism pathway
Organism: Chlorella variabilis (Eukaryotes > Plants > Green algae > Trebouxiophyceae)
The steps and any description are KEGG's general ones. This genome's genes are matched to them by orthology.

[Interactions and regulation (reference wiring, genes placed by orthology)]
* CHLNCDRAFT_144931 [iscS]/CHLNCDRAFT_56390 [iscS] activates CHLNCDRAFT_141671 [TST]/CHLNCDRAFT_37095 [TST].
* CHLNCDRAFT_141671 [TST]/CHLNCDRAFT_37095 [TST] activates CHLNCDRAFT_22673 [MOCS3].
* CHLNCDRAFT_144931 [iscS]/CHLNCDRAFT_56390 [iscS] activates CHLNCDRAFT_22673 [MOCS3].
* CHLNCDRAFT_145261 [URM1] activates CHLNCDRAFT_22673 [MOCS3].
* CHLNCDRAFT_17589 [MOCS2B] binds CHLNCDRAFT_22673 [MOCS3] and CHLNCDRAFT_142748 [MOCS2A].

[Genes]
* CHLNCDRAFT_144931: hypothetical protein [K04487; EC 2.8.1.7]
* CHLNCDRAFT_56390: hypothetical protein [K04487; EC 2.8.1.7]
* CHLNCDRAFT_141671: hypothetical protein [K01011; EC 2.8.1.1, 2.8.1.2]
* CHLNCDRAFT_37095: hypothetical protein [K01011; EC 2.8.1.1, 2.8.1.2]
* CHLNCDRAFT_145261: hypothetical protein [K12161]
* CHLNCDRAFT_22673: hypothetical protein [K11996; EC 2.7.7.80, 2.8.1.11]
* CHLNCDRAFT_141632: hypothetical protein [K14168; EC 2.7.7.-]
* CHLNCDRAFT_142748: hypothetical protein [K21232]
* CHLNCDRAFT_17589: hypothetical protein [K03635; EC 2.8.1.12]
* CHLNCDRAFT_138003: hypothetical protein [K03637; EC 4.6.1.17]

Name of this pathway: Sulfur relay system - Chlorella variabilis
KEGG pathway cvr04122
Class: Genetic Information Processing > Folding, sorting and degradation
